Protein glycosylation in Mycobacterium arosiense ATCC BAA-1401 = DSM 45069

Class: Protein modification. Proteins placed by automatic annotation (unreviewed entries).

Other members. Genes: BST14_25555 (A0A1W9Z6H7)
